RESPIRATORY INFECTIONS, RECURRENT, AND FAILURE TO THRIVE WITH OR WITHOUT DIARRHEA
Mus musculus, Rat Genome Database disease ontology annotations

This disease is characterized by neonatal onset of chronic cough, episodic wheezing, recurrent lower respiratory tract infections, chronic diarrhea, and failure to thrive. Despite the resemblance to cystic fibrosis, these patients have normal sweat chloride and pancreatic elastase tests.

Identifier: DOID:9005186
Synonyms: AGR2-RELATED CONDITION; RIFTD
Parent terms: is a diarrhea; is a Respiratory Tract Infections
Evidence codes: ISO sequence orthology

Genes annotated directly (1):
- Agr2 (anterior gradient 2): ISO from OMIM; ISO from ClinVar PMID:25741868
